One subsystem of Lelliottia_amnigena_S22_bc22__testmultiplegenomes_RAST_fbamodel_SEED_model (TheMEMOLab/SalmonMicrobialGenomeAtlas_SMGA), a genome-scale metabolic model of Lelliottia amnigena: 12 reactions and 9 genes.
The model file names no subsystems; reactions are grouped by the subsystem or pathway that their identifiers have in BiGG, VMH, KEGG or MetaCyc, so a group may be only a fragment of its pathway.

- L-2-Amino-6-oxopimelate -> H2O + H+ + tetrahydrodipicolinate in the cytosol_0. rxn03012 (EC 3.5.99.-), encoded by unknown gene.
- H2O + Succinyl-CoA + tetrahydrodipicolinate -> CoA + N-Succinyl-L-2-amino-6-oxopimelate in the cytosol_0. Succinyl CoA 2 3 4 5 tetrahydropyridine 2 6 dicarboxylate N succinyltransferase (EC 2.3.1.117), encoded by Lelliottia_amnigena_S22_bc22__testmultiplegenomes.RAST.CDS.1533.
- 2-Oxoglutarate + N-Succinyl-L-2,6-diaminopimelate <-> L-Glutamate + N-Succinyl-L-2-amino-6-oxopimelate in the cytosol_0. N Succinyl L 2 6 diaminoheptanedioate 2 oxoglutarate amino transferase (EC 2.6.1.17), encoded by Lelliottia_amnigena_S22_bc22__testmultiplegenomes.RAST.CDS.2784.
- NADP + tetrahydrodipicolinate <-> NADPH + H+ + Dihydrodipicolinate in the cytosol_0. 2,3,4,5-Tetrahydrodipicolinate:NADP+ oxidoreductase (EC 1.3.1.26), encoded by Lelliottia_amnigena_S22_bc22__testmultiplegenomes.RAST.CDS.1667.
- H2O + NADP + tetrahydrodipicolinate <-> NADPH + H+ + (2S,4S)-4-Hydroxy-2,3,4,5-tetrahydrodipicolinate in the cytosol_0. 2,3,4,5-tetrahydrodipicolinate:NADP+ 4-oxidoreductase, encoded by Lelliottia_amnigena_S22_bc22__testmultiplegenomes.RAST.CDS.1667.
- Pyruvate + L-Aspartate4-semialdehyde <-> H2O + H+ + (2S,4S)-4-Hydroxy-2,3,4,5-tetrahydrodipicolinate in the cytosol_0. L-aspartate-4-semialdehyde hydro-lyase [adding pyruvate and cyclizing; (2S,4S)-4-hydroxy-2,3,4,5-tetrahydrodipicolinate-forming] (EC 4.3.3.7), encoded by Lelliottia_amnigena_S22_bc22__testmultiplegenomes.RAST.CDS.3756.
- H2O + NAD + tetrahydrodipicolinate <-> NADH + H+ + (2S,4S)-4-Hydroxy-2,3,4,5-tetrahydrodipicolinate in the cytosol_0. 2,3,4,5-tetrahydrodipicolinate:NAD+ 4-oxidoreductase (EC 1.17.1.8), encoded by Lelliottia_amnigena_S22_bc22__testmultiplegenomes.RAST.CDS.1667.
- H2O + N-Succinyl-L-2,6-diaminopimelate <-> Succinate + LL-2,6-Diaminopimelate in the cytosol_0. N-Succinyl-LL-2,6-diaminoheptanedioate amidohydrolase (EC 3.5.1.18), encoded by Lelliottia_amnigena_S22_bc22__testmultiplegenomes.RAST.CDS.3764.
- LL-2,6-Diaminopimelate <-> meso-2,6-Diaminopimelate in the cytosol_0. LL-2,6-Diaminoheptanedioate 2-epimerase (EC 5.1.1.7), encoded by Lelliottia_amnigena_S22_bc22__testmultiplegenomes.RAST.CDS.2560.
- ATP + meso-2,6-Diaminopimelate + UDP-N-acetylmuramoyl-L-alanyl-D-glutamate -> ADP + Phosphate + H+ + UDP-N-acetylmuramoyl-L-alanyl-D-gamma-glutamyl-meso-2-6-diaminopimelate in the cytosol_0. UDP N acetylmuramoyl L alanyl D glutamate L meso 2 6 diaminoheptanedioate gamma ligase ADP forming (EC 6.3.2.13), encoded by Lelliottia_amnigena_S22_bc22__testmultiplegenomes.RAST.CDS.1617.
- ATP + Ala-Ala + UDP-N-acetylmuramoyl-L-alanyl-D-gamma-glutamyl-meso-2-6-diaminopimelate -> ADP + Phosphate + H+ + UDP-N-acetylmuramoyl-L-alanyl-D-glutamyl-6-carboxy-L-lysyl-D-alanyl- D-alanine in the cytosol_0. UDP N acetylmuramoyl L alanyl D glutamyl meso 2 6 diaminoheptanedioate D alanyl D alanine ligaseADP forming (EC 6.3.2.10, 6.3.2.15), encoded by Lelliottia_amnigena_S22_bc22__testmultiplegenomes.RAST.CDS.1616.
- H+ + meso-2,6-Diaminopimelate -> CO2 + L-Lysine in the cytosol_0. meso 2 6 diaminoheptanedioate carboxy lyase L lysine forming (EC 4.1.1.20), encoded by Lelliottia_amnigena_S22_bc22__testmultiplegenomes.RAST.CDS.3347.

Genes: Lelliottia_amnigena_S22_bc22__testmultiplegenomes.RAST.CDS.2560, Lelliottia_amnigena_S22_bc22__testmultiplegenomes.RAST.CDS.1617, Lelliottia_amnigena_S22_bc22__testmultiplegenomes.RAST.CDS.3347, Lelliottia_amnigena_S22_bc22__testmultiplegenomes.RAST.CDS.2784, Lelliottia_amnigena_S22_bc22__testmultiplegenomes.RAST.CDS.1616, Lelliottia_amnigena_S22_bc22__testmultiplegenomes.RAST.CDS.1533, Lelliottia_amnigena_S22_bc22__testmultiplegenomes.RAST.CDS.1667, Lelliottia_amnigena_S22_bc22__testmultiplegenomes.RAST.CDS.3764, Lelliottia_amnigena_S22_bc22__testmultiplegenomes.RAST.CDS.3756

Subsystem: Lysine biosynthesis